A KEGG organism pathway
Organism: Campylobacter hepaticus (Prokaryotes > Bacteria > Campylobacterota > Campylobacter)
The steps and any description are KEGG's general ones. This genome's genes are matched to them by orthology.
Only part of this genome's gene assignments is listed here.

Reaction sequence 1 (genes listed for only part of it)
1) Sulfur-carrier protein => Adenylyl-[sulfur-carrier protein]. Sulfur-carrier protein + ATP <=> Adenylyl-[sulfur-carrier protein] + Diphosphate (R07459, EC 2.7.7.73). Catalysed by sulfur carrier protein ThiS adenylyltransferase: thiF (A2J15_001720).
2) Adenylyl-[sulfur-carrier protein] => Thiocarboxy-[sulfur-carrier protein]. Reaction R07461.
3) New starting compound: L-Tyrosine => Iminoglycine. L-Tyrosine + S-Adenosyl-L-methionine + Reduced acceptor <=> Iminoglycine + 4-Cresol + 5'-Deoxyadenosine + L-Methionine + Acceptor (R10246, EC 4.1.99.19). Catalysed by 2-iminoacetate synthase: thiH (A2J15_001740).
4) 1-Deoxy-D-xylulose 5-phosphate + Iminoglycine + Thiocarboxy-[sulfur-carrier protein] => 2-[(2R,5Z)-2-Carboxy-4-methylthiazol-5(2H)-ylidene]ethyl phosphate. Reaction R10247.
5) 2-[(2R,5Z)-2-Carboxy-4-methylthiazol-5(2H)-ylidene]ethyl phosphate => 2-(2-Carboxy-4-methylthiazol-5-yl)ethyl phosphate. Reaction R09977.
6) New starting compound: Aminoimidazole ribotide => 4-Amino-2-methyl-5-(phosphooxymethyl)pyrimidine. Aminoimidazole ribotide + S-Adenosyl-L-methionine <=> 4-Amino-2-methyl-5-(phosphooxymethyl)pyrimidine + 5'-Deoxyadenosine + L-Methionine + Formate + CO (R03472, EC 4.1.99.17). Catalysed by phosphomethylpyrimidine synthase: thiC (A2J15_000195).
7) 4-Amino-2-methyl-5-(phosphooxymethyl)pyrimidine => 4-Amino-5-hydroxymethyl-2-methylpyrimidine diphosphate. ATP + 4-Amino-2-methyl-5-(phosphooxymethyl)pyrimidine <=> ADP + 4-Amino-5-hydroxymethyl-2-methylpyrimidine diphosphate (R04509, EC 2.7.4.7). Catalysed by hydroxymethylpyrimidine/phosphomethylpyrimidine kinase: thiD (A2J15_001570).
8) 4-Amino-5-hydroxymethyl-2-methylpyrimidine diphosphate + 2-(2-Carboxy-4-methylthiazol-5-yl)ethyl phosphate => Thiamin monophosphate. Reaction R10712.
9) Thiamin monophosphate => Thiamin diphosphate. ATP + Thiamin monophosphate <=> ADP + Thiamin diphosphate (R00617, EC 2.7.4.16). Catalysed by thiamine-monophosphate kinase: A2J15_005045.

Further reactions
* 4-Amino-5-hydroxymethyl-2-methylpyrimidine => 4-Amino-2-methyl-5-(phosphooxymethyl)pyrimidine. ATP + 4-Amino-5-hydroxymethyl-2-methylpyrimidine <=> ADP + 4-Amino-2-methyl-5-(phosphooxymethyl)pyrimidine (R03471, EC 2.7.1.49). Catalysed by hydroxymethylpyrimidine/phosphomethylpyrimidine kinase: thiD.
* [Enzyme]-cysteine + L-Cysteine => [Enzyme]-S-sulfanylcysteine. [Enzyme]-cysteine + L-Cysteine <=> [Enzyme]-S-sulfanylcysteine + L-Alanine (R07460, EC 2.8.1.7). Catalysed by cysteine desulfurase: nifS (A2J15_004215).

Name of this pathway: Thiamine metabolism - Campylobacter hepaticus
KEGG pathway chw00730
Class: Metabolism > Metabolism of cofactors and vitamins
